L-asparagine biosynthesis in Acrocephalus arundinaceus

Class: Amino-acid biosynthesis. Proteins placed by automatic annotation (unreviewed entries).

Sub-pathway: L-asparagine from L-aspartate (L-Gln route)
Step 1 of 1: asparagine synthase (glutamine-hydrolyzing) (EC 6.3.5.4). Genes: Asns (ACRARU_R01358, A0A7K7PTG9)
  L-aspartate + L-glutamine + ATP + H2O = L-asparagine + L-glutamate + AMP + diphosphate + H(+) [RHEA:12228]
